XMP biosynthesis via de novo pathway in Streptomyces sioyaensis

Class: Purine metabolism. Proteins placed by automatic annotation (unreviewed entries).

Sub-pathway: XMP from IMP
Step 1 of 1: IMP dehydrogenase (EC 1.1.1.205). Genes: guaB (EST54_31995, A0A4Q1QKS7)
  IMP + NAD(+) + H2O = XMP + NADH + H(+) [RHEA:11708]
